Pathway: Chloroalkane and chloroalkene degradation - Thermus sp. CCB_US3_UF1
KEGG pathway thc00625
Organism: Thermus sp. CCB_US3_UF1 (Prokaryotes > Bacteria > Deinococcota > Thermus)
Genes are placed on KEGG's reference pathway by orthology. The organism may not use every step.
Class: Metabolism > Xenobiotics biodegradation and metabolism

## Reactions
* trans-3-Chloro-2-propene-1-ol => trans-3-Chloroallyl aldehyde. trans-3-Chloro-2-propene-1-ol + NAD+ <=> trans-3-Chloroallyl aldehyde + NADH + H+ (R05233, EC 1.1.1.1). Catalysed by alcohol dehydrogenase, propanol-preferring: TCCBUS3UF1_1650.
* cis-3-Chloro-2-propene-1-ol => cis-3-Chloroallyl aldehyde. cis-3-Chloro-2-propene-1-ol + NAD+ <=> cis-3-Chloroallyl aldehyde + NADH + H+ (R05234, EC 1.1.1.1). Catalysed by alcohol dehydrogenase, propanol-preferring: TCCBUS3UF1_1650.
